A KEGG organism pathway
Organism: Proteus penneri (Prokaryotes > Bacteria > Enterobacteria > Proteus)
Genes are placed on KEGG's reference pathway by orthology. The organism may not use every step.
Only part of this genome's gene assignments is listed here.

## Reaction sequence 1
Step 1: L-Aspartate => 4-Phospho-L-aspartate. ATP + L-Aspartate <=> ADP + 4-Phospho-L-aspartate (R00480, EC 2.7.2.4). Catalysed by aspartate kinase: lysC (I6G31_11340); bifunctional aspartokinase / homoserine dehydrogenase 1: thrA (I6G31_06475); bifunctional aspartokinase / homoserine dehydrogenase 2: I6G31_09225.
Step 2: 4-Phospho-L-aspartate => L-Aspartate 4-semialdehyde. L-Aspartate 4-semialdehyde + Orthophosphate + NADP+ <=> 4-Phospho-L-aspartate + NADPH + H+ (R02291, EC 1.2.1.11). Catalysed by aspartate-semialdehyde dehydrogenase: asd (I6G31_09595).
Step 3: L-Aspartate 4-semialdehyde => (2S,4S)-4-Hydroxy-2,3,4,5-tetrahydrodipicolinate. L-Aspartate 4-semialdehyde + Pyruvate <=> (2S,4S)-4-Hydroxy-2,3,4,5-tetrahydrodipicolinate + H2O (R10147, EC 4.3.3.7). Catalysed by 4-hydroxy-tetrahydrodipicolinate synthase: I6G31_10515, dapA (I6G31_17030).
Step 4: (2S,4S)-4-Hydroxy-2,3,4,5-tetrahydrodipicolinate => 2,3,4,5-Tetrahydrodipicolinate. 2,3,4,5-Tetrahydrodipicolinate + NAD+ + H2O <=> (2S,4S)-4-Hydroxy-2,3,4,5-tetrahydrodipicolinate + NADH + H+ (R04198, EC 1.17.1.8). Catalysed by 4-hydroxy-tetrahydrodipicolinate reductase: dapB (I6G31_06375). Alternatively: 2,3,4,5-Tetrahydrodipicolinate + NADP+ + H2O <=> (2S,4S)-4-Hydroxy-2,3,4,5-tetrahydrodipicolinate + NADPH + H+ (R04199, EC 1.17.1.8). Catalysed by 4-hydroxy-tetrahydrodipicolinate reductase: dapB.
Step 5: 2,3,4,5-Tetrahydrodipicolinate => N-Succinyl-2-L-amino-6-oxoheptanedioate. Succinyl-CoA + 2,3,4,5-Tetrahydrodipicolinate + H2O <=> CoA + N-Succinyl-2-L-amino-6-oxoheptanedioate (R04365, EC 2.3.1.117). Catalysed by 2,3,4,5-tetrahydropyridine-2,6-dicarboxylate N-succinyltransferase: dapD (I6G31_12905).
Step 6: N-Succinyl-2-L-amino-6-oxoheptanedioate <=> N-Succinyl-LL-2,6-diaminoheptanedioate. N-Succinyl-LL-2,6-diaminoheptanedioate + 2-Oxoglutarate <=> N-Succinyl-2-L-amino-6-oxoheptanedioate + L-Glutamate (R04475, EC 2.6.1.17). Catalysed by acetylornithine/N-succinyldiaminopimelate aminotransferase: I6G31_10995.
Step 7: N-Succinyl-LL-2,6-diaminoheptanedioate => LL-2,6-Diaminoheptanedioate. N-Succinyl-LL-2,6-diaminoheptanedioate + H2O <=> Succinate + LL-2,6-Diaminoheptanedioate (R02734, EC 3.5.1.18). Catalysed by succinyl-diaminopimelate desuccinylase: dapE (I6G31_17090).
Step 8: LL-2,6-Diaminoheptanedioate <=> meso-2,6-Diaminoheptanedioate (R02735, EC 5.1.1.7). Catalysed by diaminopimelate epimerase: dapF (I6G31_08295).
Step 9: meso-2,6-Diaminoheptanedioate => L-Lysine. meso-2,6-Diaminoheptanedioate <=> L-Lysine + CO2 (R00451, EC 4.1.1.20). Catalysed by diaminopimelate decarboxylase: lysA (I6G31_05040).

## Further reactions
  L-2-Amino-6-oxoheptanedioate <=> meso-2,6-Diaminoheptanedioate. meso-2,6-Diaminoheptanedioate + NADP+ + H2O <=> L-2-Amino-6-oxoheptanedioate + Ammonia + NADPH + H+ (R02755, EC 1.4.1.16). Catalysed by diaminopimelate dehydrogenase: I6G31_05760.
  meso-2,6-Diaminoheptanedioate => UDP-N-acetylmuramoyl-L-alanyl-gamma-D-glutamyl-meso-2,6-diaminopimelate. ATP + UDP-N-acetylmuramoyl-L-alanyl-D-glutamate + meso-2,6-Diaminoheptanedioate <=> ADP + Orthophosphate + UDP-N-acetylmuramoyl-L-alanyl-gamma-D-glutamyl-meso-2,6-diaminopimelate (R02788, EC 6.3.2.13). Catalysed by UDP-N-acetylmuramoyl-L-alanyl-D-glutamate--2,6-diaminopimelate ligase: murE (I6G31_14345).
  UDP-N-acetylmuramoyl-L-alanyl-gamma-D-glutamyl-meso-2,6-diaminopimelate => UDP-N-acetylmuramoyl-L-alanyl-D-glutamyl-6-carboxy-L-lysyl-D-alanyl-D-alanine. ATP + UDP-N-acetylmuramoyl-L-alanyl-gamma-D-glutamyl-meso-2,6-diaminopimelate + D-Alanyl-D-alanine <=> ADP + Orthophosphate + UDP-N-acetylmuramoyl-L-alanyl-D-glutamyl-6-carboxy-L-lysyl-D-alanyl-D-alanine (R04617, EC 6.3.2.10). Catalysed by UDP-N-acetylmuramoyl-tripeptide--D-alanyl-D-alanine ligase: murF (I6G31_14350).
  L-Homoserine <=> L-Aspartate 4-semialdehyde. L-Homoserine + NAD+ <=> L-Aspartate 4-semialdehyde + NADH + H+ (R01773, EC 1.1.1.3). Catalysed by bifunctional aspartokinase / homoserine dehydrogenase 1: thrA; bifunctional aspartokinase / homoserine dehydrogenase 2: I6G31_09225.
  L-Homoserine <=> L-Aspartate 4-semialdehyde. L-Homoserine + NADP+ <=> L-Aspartate 4-semialdehyde + NADPH + H+ (R01775, EC 1.1.1.3). Catalysed by bifunctional aspartokinase / homoserine dehydrogenase 1: thrA; bifunctional aspartokinase / homoserine dehydrogenase 2: I6G31_09225.

This pathway is Lysine biosynthesis - Proteus penneri.
KEGG pathway ppee00300
Class: Metabolism > Amino acid metabolism

## Modules complete in this genome
  Lysine biosynthesis, DAP dehydrogenase pathway, aspartate => lysine (M00526)
  Lysine biosynthesis, succinyl-DAP pathway, aspartate => lysine (M00016)
